Glycine cleavage in Archaeoglobus fulgidus DSM 4304

Genome GCF_000008665.1 (Euryarchaeota); 1 of 5 orthologous groups present.

- Lpd, Dihydrolipoyl dehydrogenase (COG1249; EC 1.8.1.4): AF_RS02010 (WP_010877902.1, 436 aa), AF_RS02305 (WP_010877962.1, 632 aa), AF_RS06375 (WP_010878757.1, 632 aa), AF_RS09345 (WP_048064476.1, 445 aa), AF_RS11175 (WP_010879709.1, 88 aa)
Not found in this genome: GcvP1 (COG0403), GcvP2 (COG1003), GcvT (COG0404), GcvH (COG0509)
